Pathway: Terpenoid backbone biosynthesis - Candidatus Saccharimonas aalborgensis
KEGG pathway saal00900
Organism: Candidatus Saccharimonas aalborgensis (Prokaryotes > Bacteria > Bacteria incertae sedis > Saccharimonas)
Projected from a reference pathway through KEGG orthologs, so not all of it need apply to this organism.
Class: Metabolism > Metabolism of terpenoids and polyketides

Terpenoids, also known as isoprenoids, are a large class of natural products consisting of isoprene (C5) units. There are two biosynthetic pathways, the mevalonate pathway and the non-mevalonate pathway or the MEP/DOXP pathway, for the terpenoid building blocks: isopentenyl diphosphate (IPP) and dimethylallyl diphosphate (DMAPP). The action of prenyltransferases then generates higher-order building blocks: geranyl diphosphate (GPP), farsenyl diphosphate (FPP), and geranylgeranyl diphosphate (GGPP), which are the precursors of monoterpenoids (C10), sesquiterpenoids (C15), and diterpenoids (C20), respectively. Condensation of these building blocks gives rise to the precursors of sterols (C30) and carotenoids (C40). The MEP/DOXP pathway is absent in higher animals and fungi, but in green plants the MEP/DOXP and mevalonate pathways co-exist in separate cellular compartments. The MEP/DOXP pathway, operating in the plastids, is responsible for the formation of essential oil monoterpenes and linalyl acetate, some sesquiterpenes, diterpenes, and carotenoids and phytol. The mevalonate pathway, operating in the cytosol, gives rise to triterpenes, sterols, and most sesquiterpenes.

## Reactions
- trans,trans-Farnesyl diphosphate => di-trans,poly-cis-Undecaprenyl diphosphate. trans,trans-Farnesyl diphosphate + 8 Isopentenyl diphosphate <=> di-trans,poly-cis-Undecaprenyl diphosphate + 8 Diphosphate (R06447, EC 2.5.1.31). Catalysed by undecaprenyl diphosphate synthase: uppS (L336_0749).
